# FEI2
Organism: Arabidopsis thaliana
Protein name: LRR receptor-like serine/threonine-protein kinase FEI 2

Ligands in cell-cell communication lists:
AT2G47670: listed by PlantPhoneDB; from STRING
MUM2: listed by PlantPhoneDB; from STRING